L-rhamnose degradation in Muricomes intestini

Class: Carbohydrate degradation. Proteins placed by automatic annotation (unreviewed entries).

Sub-pathway: glycerone phosphate from L-rhamnose
Step 1 of 3: L-rhamnose isomerase (EC 5.3.1.14). Genes: rhaA (EDD59_103102, A0A4R3KEZ9)
  L-rhamnopyranose = L-rhamnulose [RHEA:23160]
